Natrialba magadii ATCC 43099

Carbohydrate-active enzymes of this genome, by CAZy family (locus or protein name [GenBank protein]).
Taxonomy ID: 547559
Lineage: cellular organisms; Archaea; Methanobacteriati; Methanobacteriota; Stenosarchaea group; Halobacteria; Halobacteriales; Natrialbaceae; Natrialba; Natrialba magadii
Glycoside Hydrolases (GH) in 3 proteins; GlycosylTransferases (GT) in 23 proteins; Carbohydrate-Binding Modules (CBM) in 1 proteins

GH13 (1): Nmag_1154 [ADD04738.1]
GH15 (2): Nmag_1144 [ADD04728.1]; Nmag_1149 [ADD04733.1]
GT1 (1): Nmag_3843 [ADD07384.1]
GT2 (9): Nmag_0916 [ADD04500.1]; Nmag_0926 [ADD04510.1]; Nmag_1132 [ADD04716.1]; Nmag_1200 [ADD04782.1]; Nmag_2046 [ADD05616.1]; Nmag_2830 [ADD06384.1]; Nmag_3015 [ADD06567.1]; Nmag_3273 [ADD06823.1]; Nmag_3275 [ADD06825.1]
GT4 (10): Nmag_2541 [ADD06101.1]; Nmag_0132 [ADD03729.1]; Nmag_0432 [ADD04020.1]; Nmag_0925 [ADD04509.1]; Nmag_3017 [ADD06569.1]; Nmag_3285 [ADD06835.1]; Nmag_3512 [ADD07062.1]; Nmag_3832 [ADD07373.1]; Nmag_0135 [ADD03732.1]; Nmag_3431 [ADD06981.1]
GT20 (1): Nmag_3061 [ADD06613.1]
GT66 (1): Nmag_0927 [ADD04511.1]
GT81 (1): Nmag_2620 [ADD06179.1]
CBM50 (1): Nmag_0771 [ADD04356.1]